A KEGG organism pathway
Organism: Radiobacillus deserti (Prokaryotes > Bacteria > Bacilli > Radiobacillus)
Derived from the reference map by orthology, which does not show that the pathway is active here.

## Reaction sequence 1
(1) Sulfate <=> Adenylyl sulfate. ATP + Sulfate <=> Diphosphate + Adenylyl sulfate (R00529, EC 2.7.7.4). Catalysed by sulfate adenylyltransferase: sat (FN924_12195), sat (FN924_04675).
(2) Adenylyl sulfate => 3'-Phosphoadenylyl sulfate. ATP + Adenylyl sulfate <=> ADP + 3'-Phosphoadenylyl sulfate (R00509, EC 2.7.1.25). Catalysed by adenylylsulfate kinase: cysC (FN924_12190), cysC (FN924_04680).
(3) 3'-Phosphoadenylyl sulfate => Sulfite. Thioredoxin + 3'-Phosphoadenylyl sulfate <=> Thioredoxin disulfide + Sulfite + Adenosine 3',5'-bisphosphate (R02021, EC 1.8.4.8). Catalysed by phosphoadenosine phosphosulfate reductase: FN924_12210, FN924_04665.
(4) Sulfite <=> Hydrogen sulfide. Hydrogen sulfide + 3 NADP+ + 3 H2O <=> Sulfite + 3 NADPH + 3 H+ (R00858, EC 1.8.1.2). Catalysed by sulfite reductase (NADPH) flavoprotein alpha-component: FN924_12205; sulfite reductase (NADPH) hemoprotein beta-component: cysI (FN924_12200).

## Reaction sequence 2
(1) L-Serine => O-Acetyl-L-serine. L-Serine + Acetyl-CoA <=> O-Acetyl-L-serine + CoA (R00586, EC 2.3.1.30). Catalysed by serine O-acetyltransferase: cysE (FN924_00650).
(2) O-Acetyl-L-serine + Hydrogen sulfide => L-Cysteine. O-Acetyl-L-serine + Hydrogen sulfide <=> L-Cysteine + Acetate (R00897, EC 2.5.1.47). Catalysed by cysteine synthase: cysK (FN924_09200), cysK (FN924_00490).

## Further reactions
Thiosulfate => Tetrathionate. 2 Thiosulfate + Decylubiquinone <=> Tetrathionate + Decylubiquinol (R07177, EC 1.8.5.2). Catalysed by thiosulfate dehydrogenase (quinone) large subunit: FN924_07465.
3'-Phosphoadenylyl sulfate => Adenylyl sulfate. 3'-Phosphoadenylyl sulfate + H2O <=> Adenylyl sulfate + Orthophosphate (R00508, EC 3.1.3.7). Catalysed by bifunctional oligoribonuclease and PAP phosphatase NrnA: FN924_12030.
O-Succinyl-L-homoserine + Hydrogen sulfide => Succinate + L-Homocysteine. O-Succinyl-L-homoserine + Hydrogen sulfide <=> L-Homocysteine + Succinate (R01288, EC 2.5.1.48). Catalysed by cystathionine gamma-synthase: FN924_17765.
L-Homocysteine => Hydrogen sulfide. L-Homocysteine + H2O <=> Hydrogen sulfide + Ammonia + 2-Oxobutanoate (R01283, EC 4.4.1.2). Catalysed by cystathionine gamma-lyase / homocysteine desulfhydrase: FN924_05330.
Thiosulfate => Sulfite. Thiosulfate + Cyanide ion <=> Sulfite + Thiocyanate (R01931, EC 2.8.1.1). Catalysed by thiosulfate/3-mercaptopyruvate sulfurtransferase: FN924_18405.
L-Homoserine => O-Succinyl-L-homoserine. Succinyl-CoA + L-Homoserine <=> CoA + O-Succinyl-L-homoserine (R01777, EC 2.3.1.46). Catalysed by homoserine O-acetyltransferase/O-succinyltransferase: FN924_14110.
Alkanesulfonate => Sulfite. Alkanesulfonate + Reduced FMN + Oxygen <=> Aldehyde + FMN + Sulfite + H2O (R07210, EC 1.14.14.5). Catalysed by FMN reductase: FN924_03310, FN924_14655, ssuE (FN924_07010).
Dimethyl sulfone => Methanesulfonic acid. Dimethyl sulfone + 2 Reduced FMN + 2 Oxygen <=> Methanesulfonic acid + Formaldehyde + 2 FMN + 2 H2O (R10203, EC 1.14.14.35). Catalysed by dimethylsulfone monooxygenase: sfnG (FN924_14660).
Methanesulfonic acid => Sulfite. Methanesulfonic acid + Reduced FMN + Oxygen <=> FMN + Sulfite + H2O + Formaldehyde (R10206, EC 1.14.14.34, 1.14.14.5). Catalysed by FMN reductase: FN924_03310, FN924_14655, ssuE.

## Other genes on the map
FN924_14100: aliphatic sulfonate ABC transporter substrate-binding protein [K15553]
FN924_14095: ABC transporter permease [K15554]
FN924_14090: ABC transporter ATP-binding protein [K15555; EC 7.6.2.14]

The pathway described above: Sulfur metabolism - Radiobacillus deserti
KEGG pathway aqt00920
Class: Metabolism > Energy metabolism

## Modules complete in this genome
Cysteine biosynthesis, serine => cysteine (M00021)
Assimilatory sulfate reduction, sulfate => H2S (M00176)
